Mammaliicoccus sciuri PT2983

Carbohydrate-active enzymes of this genome, by CAZy family (locus or protein name [GenBank protein]).
Taxonomy ID: 1296
Lineage: cellular organisms; Bacteria; Bacillati; Bacillota; Bacilli; Caryophanales; Staphylococcaceae; Mammaliicoccus
Glycoside Hydrolases (GH) in 27 proteins; GlycosylTransferases (GT) in 25 proteins; Polysaccharide Lyases (PL) in 1 proteins; Carbohydrate Esterases (CE) in 1 proteins; Carbohydrate-Binding Modules (CBM) in 6 proteins

GH1 (6): ACP27W_07040 [XRY47336.1]; ACP27W_07785 [XRY44726.1]; ACP27W_04390 (AscB) [XRY46869.1]; ACP27W_07035 [XRY47335.1]; ACP27W_12135 (LacG) [XRY45557.1]; ACP27W_02995 [XRY46598.1]
GH4 (2): ACP27W_07155 [XRY47358.1]; ACP27W_06990 [XRY47326.1]
GH13 (3): ACP27W_01350 [XRY47365.1]; ACP27W_05830 (TreC) [XRY47122.1]; ACP27W_03180 [XRY46634.1]
GH25 (1): ACP27W_06735 [XRY47276.1]
GH31 (1): ACP27W_14615 [XRY46028.1]
GH32 (2): ACP27W_00660 [XRY46161.1]; ACP27W_03580 [XRY46714.1]
GH35 (1): ACP27W_03240 [XRY46646.1]
GH73 (3): ACP27W_14170 [XRY45949.1]; ACP27W_01990 [XRY46413.1]; ACP27W_09990 [XRY45150.1]
GH101 (1): ACP27W_10740 [XRY45291.1]
GH170 (2): ACP27W_02710 [XRY46544.1]; ACP27W_02140 [XRY46441.1]
GHnc (5): ACP27W_07685 [XRY44708.1]; ACP27W_07115 [XRY47350.1]; ACP27W_09615 [XRY45080.1]; ACP27W_03100 [XRY46619.1]; ACP27W_08920 [XRY44947.1]
GT2 (7): ACP27W_07210 [XRY44616.1]; ACP27W_11175 [XRY45373.1]; ACP27W_07215 [XRY44617.1]; ACP27W_07175 [XRY44609.1]; ACP27W_10055 [XRY45162.1]; ACP27W_04780 [XRY46942.1]; ACP27W_10100 [XRY45171.1]
GT4 (8): ACP27W_12485 (BshA) [XRY45622.1]; ACP27W_07095 [XRY47347.1]; ACP27W_10080 [XRY45167.1]; ACP27W_10125 [XRY45175.1]; ACP27W_10115 [XRY45174.1]; ACP27W_07190 [XRY44612.1]; ACP27W_07180 [XRY44610.1]; ACP27W_04265 (GtfA) [XRY46844.1]
GT8 (1): ACP27W_04260 (GtfB) [XRY46843.1]
GT26 (1): ACP27W_10010 [XRY45153.1]
GT28 (2): ACP27W_09810 [XRY45118.1]; ACP27W_12290 [XRY45588.1]
GT51 (3): ACP27W_13905 [XRY45897.1]; ACP27W_12445 [XRY45614.1]; ACP27W_00105 (SgtB) [XRY46051.1]
GT119 (2): ACP27W_10480 [XRY45241.1]; ACP27W_00885 [XRY46200.1]
GTnc (1): ACP27W_11530 [XRY45439.1]
PL20 (1): ACP27W_01435 (fragment) [XRY46306.1]
CE9 (1): ACP27W_14560 (NagA) [XRY46017.1]
CBM50 (3): ACP27W_09110 [XRY44983.1]; ACP27W_09350 [XRY45029.1]; ACP27W_12615 [XRY45647.1]
CBM50+CBM50 (2): ACP27W_08505 [XRY44866.1]; ACP27W_02225 [XRY46458.1]
CBM50+CBM50+CBM50 (1): ACP27W_01310 [XRY46283.1]